UMP biosynthesis via de novo pathway in Calditerrivibrio nitroreducens DSM 19672

Class: Pyrimidine metabolism. Proteins placed by automatic annotation (unreviewed entries).

Sub-pathway: (S)-dihydroorotate from bicarbonate
Step 1 of 3: carbamoyl-phosphate synthase (glutamine-hydrolyzing) (EC 6.3.5.5); glutaminase (EC 3.5.1.2). Genes: carA (Calni_0047, E4TID8)
  hydrogencarbonate + L-glutamine + 2 ATP + H2O = carbamoyl phosphate + L-glutamate + 2 ADP + phosphate + 2 H(+) [RHEA:18633]
  L-glutamine + H2O = L-glutamate + NH4(+) [RHEA:15889]
Step 1 of 3: carbamoyl-phosphate synthase (glutamine-hydrolyzing) (EC 6.3.5.5); carbamoyl-phosphate synthase (ammonia) (EC 6.3.4.16). Genes: carB (Calni_1006, E4THY7)
  hydrogencarbonate + L-glutamine + 2 ATP + H2O = carbamoyl phosphate + L-glutamate + 2 ADP + phosphate + 2 H(+) [RHEA:18633]
  hydrogencarbonate + NH4(+) + 2 ATP = carbamoyl phosphate + 2 ADP + phosphate + 2 H(+) [RHEA:18029]
Step 2 of 3: aspartate carbamoyltransferase (EC 2.1.3.2). Genes: pyrB (Calni_0902, E4THI8)
  carbamoyl phosphate + L-aspartate = N-carbamoyl-L-aspartate + phosphate + H(+) [RHEA:20013]
Step 3 of 3: dihydroorotase (EC 3.5.2.3). Genes: pyrC (Calni_0901, E4THI7)
  (S)-dihydroorotate + H2O = N-carbamoyl-L-aspartate + H(+) [RHEA:24296]

Sub-pathway: UMP from orotate
Step 1 of 2: orotate phosphoribosyltransferase (EC 2.4.2.10). Genes: pyrE (Calni_0989, E4THX0)
  orotidine 5'-phosphate + diphosphate = orotate + 5-phospho-alpha-D-ribose 1-diphosphate [RHEA:10380]
Step 2 of 2: orotidine-5'-phosphate decarboxylase (EC 4.1.1.23). Genes: pyrF (Calni_0988, E4THW9)
  orotidine 5'-phosphate + H(+) = UMP + CO2 [RHEA:11596]

Not placed at a step:
Member. Genes: pyrD (Calni_1008, E4THY9)
  (S)-dihydroorotate + A = orotate + AH2 [RHEA:18073]
Member: dihydrouracil dehydrogenase (NAD(+)) (EC 1.3.1.1). Genes: Calni_0761 (E4TGJ1)
  5,6-dihydrothymine + NAD(+) = thymine + NADH + H(+) [RHEA:28791]
  5,6-dihydrouracil + NAD(+) = uracil + NADH + H(+) [RHEA:20189]
